Organism: Devosia ginsengisoli. Proteins placed by automatic annotation (unreviewed entries).

Member: L-rhamnose mutarotase (EC 5.1.3.32). Genes: rhaM (FPZ08_01755, A0A5B8LQ74)
  alpha-L-rhamnose = beta-L-rhamnose [RHEA:25584]

Pathway: L-rhamnose metabolism (carbohydrate metabolism) in Devosia ginsengisoli.
